Quorum sensing - Methylovirgula ligni
KEGG pathway mlg02024
Organism: Methylovirgula ligni (Prokaryotes > Bacteria > Alphaproteobacteria > Methylovirgula)
The steps and any description are KEGG's general ones. This genome's genes are matched to them by orthology.
Class: Cellular Processes > Cellular community - prokaryotes

Interactions and regulation (reference wiring, genes placed by orthology)
- Key: -> activation, -| inhibition, => induced expression, =| repressed expression, --- binding, -+- dissociation, ..> indirect effect, -/- lost interaction, ... state change.
- CWB41_04180 [crp]/CWB41_11725 [crp]/CWB41_15170 [crp] => CWB41_09255 [zur]

Genes
- CWB41_14245: RNA chaperone Hfq [K03666]
- trpE (CWB41_14455): anthranilate synthase component I [K01657; EC 4.1.3.27]
- CWB41_14465: aminodeoxychorismate/anthranilate synthase component II [K01658; EC 4.1.3.27]
- CWB41_00765: 3-deoxy-7-phosphoheptulonate synthase class II [K01626; EC 2.5.1.54]
- CWB41_09785: phenazine biosynthesis protein PhzF [K06998; EC 5.3.3.17]
- CWB41_00395: DNA-binding response regulator [K07667]
- trbB (CWB41_05410): P-type conjugative transfer ATPase TrbB [K20527; EC 7.4.2.8]
- CWB41_05405: conjugal transfer protein TrbC [K20528]
- CWB41_05400: conjugal transfer protein [K20529]
- CWB41_05395: conjugal transfer protein TrbE [K20530; EC 7.4.2.8]
- trbJ (CWB41_05390): P-type conjugative transfer protein TrbJ [K20266]
- trbL (CWB41_05380): P-type conjugative transfer protein TrbL [K07344]
- CWB41_05375: conjugal transfer protein TrbF [K20531]
- trbG (CWB41_05370): P-type conjugative transfer protein TrbG [K20532]
- CWB41_05365: conjugal transfer protein TraI [K20533]
- CWB41_09495: branched chain amino acid ABC transporter substrate-binding protein [K01999]
- CWB41_04360: hypothetical protein [K13075; EC 3.1.1.81]
- CWB41_07240: hypothetical protein [K01728; EC 4.2.2.2]
- CWB41_07470: hypothetical protein [K13816]
- CWB41_01325: dicarboxylate--CoA ligase PimA [K01897; EC 6.2.1.3]
- CWB41_04180: Crp/Fnr family transcriptional regulator [K10914]
- CWB41_11725: cyclic nucleotide-binding protein [K10914]
- CWB41_15170: cyclic nucleotide-binding protein [K10914]
- CWB41_09255: Fur family transcriptional regulator [K09823]
- ribD (CWB41_10315): bifunctional diaminohydroxyphosphoribosylaminopyrimidine deaminase/5-amino-6-(5-phosphoribosylamino)uracil reductase RibD [K11752; EC 3.5.4.26, 1.1.1.193]
- CWB41_01540: efflux transporter periplasmic adaptor subunit [K18306]
- CWB41_01535: multidrug efflux protein [K18307]
- CWB41_08695: transporter [K18139]
- CWB41_08830: RND transporter [K18139]
- CWB41_09995: RND transporter [K18139]
- CWB41_01010: ABC transporter substrate-binding protein [K02035]
- CWB41_13520: ABC transporter substrate-binding protein [K02035]
- CWB41_13525: ABC transporter permease [K02033]
- CWB41_13495: ABC transporter permease [K02034]
- dppD (CWB41_13500): dipeptide ABC transporter ATP-binding protein DppD [K02031]
- CWB41_02260: membrane protein insertase YidC [K03217]
- secD (CWB41_10810): protein translocase subunit SecD [K12257]
- CWB41_15810: preprotein translocase subunit SecE [K03073]
- CWB41_14440: preprotein translocase subunit SecG [K03075]
- CWB41_15635: preprotein translocase subunit SecY [K03076]
- yajC (CWB41_10805): preprotein translocase subunit YajC [K03210]
- CWB41_03760: preprotein translocase subunit SecA [K03070; EC 7.4.2.8]
- CWB41_01745: signal recognition particle-docking protein FtsY [K03110]
- CWB41_05130: protein-export chaperone SecB [K03071]
- CWB41_02830: signal recognition particle protein [K03106; EC 3.6.5.4]
